Organism: Microlunatus sagamiharensis. Proteins placed by automatic annotation (unreviewed entries).

Member: UDP-N-acetylglucosamine diphosphorylase (EC 2.7.7.23); glucosamine-1-phosphate N-acetyltransferase (EC 2.3.1.157). Genes: glmU (SAMN04488544_2791, A0A1H2MVM5)
  N-acetyl-alpha-D-glucosamine 1-phosphate + UTP + H(+) = UDP-N-acetyl-alpha-D-glucosamine + diphosphate [RHEA:13509]
  alpha-D-glucosamine 1-phosphate + acetyl-CoA = N-acetyl-alpha-D-glucosamine 1-phosphate + CoA + H(+) [RHEA:13725]

Pathway: LPS lipid A biosynthesis (bacterial outer membrane biogenesis) in Microlunatus sagamiharensis.
